Organism: Terrisporobacter hibernicus MCA3, genome GCF_020809405.1 (Clostridia); 7 of 9 orthologous groups of one pathway present.

- FolE, GTP cyclohydrolase I (COG0302; EC 3.5.4.16): JW646_RS03270 (WP_074918449.1, 193 aa)
  GTP + H2O = 7,8-dihydroneopterin 3'-triphosphate + formate + H(+)
- NIF3, GTP cyclohydrolase II (COG0327; EC 3.5.4.16): JW646_RS01015 (WP_228416253.1, 365 aa)
  GTP + H2O = 7,8-dihydroneopterin 3'-triphosphate + formate + H(+)
- FolB, Dihydroneopterin aldolase (COG1539; EC 4.1.2.25): JW646_RS03260 (WP_074918445.1, 121 aa)
  7,8-dihydroneopterin = 6-hydroxymethyl-7,8-dihydropterin + glycolaldehyde
- FolK, 7,8-dihydro-6-hydroxymethylpterin-pyrophosphokinase (COG0801; EC 2.7.6.3): JW646_RS03255 (WP_074918443.1, 164 aa)
  6-hydroxymethyl-7,8-dihydropterin + ATP = (7,8-dihydropterin-6-yl)methyl diphosphate + AMP + H(+)
- FolP, Dihydropteroate synthase (COG0294; EC 2.5.1.15): JW646_RS03265 (WP_148557912.1, 263 aa)
  (7,8-dihydropterin-6-yl)methyl diphosphate + 4-aminobenzoate = 7,8-dihydropteroate + diphosphate
- FolC, Folylpolyglutamate synthase/Dihydrofolate synthase (COG0285; EC 6.3.2.12;EC 6.3.2.17): JW646_RS07530 (WP_228417152.1, 429 aa)
  7,8-dihydropteroate + L-glutamate + ATP = 7,8-dihydrofolate + ADP + phosphate + H(+); (6S)-5,6,7,8-tetrahydrofolyl-(gamma-L-Glu)(n) + L-glutamate + ATP = (6S)-5,6,7,8-tetrahydrofolyl-(gamma-L-Glu)(n+1) + ADP + phosphate + H(+)
- FolA, Dihydrofolate reductase (COG0262; EC 1.5.1.3): JW646_RS19750 (WP_228416147.1, 178 aa)
  (6S)-5,6,7,8-tetrahydrofolate + NADP(+) = 7,8-dihydrofolate + NADPH + H(+)
Not found in this genome: FolE2 (COG1469), PhoA (COG1785)

Pathway or system: Folate biosynthesis.
